Organism: Acidocella aromatica. Proteins placed by automatic annotation (unreviewed entries).

Member: acyl phosphate:glycerol-3-phosphate acyltransferase (EC 2.3.1.275). Genes: plsY (HNP71_000618, A0A840VLN3)
  an acyl phosphate + sn-glycerol 3-phosphate = a 1-acyl-sn-glycero-3-phosphate + phosphate [RHEA:34075]
Member: phosphate acyltransferase (EC 2.3.1.274). Genes: plsX (HNP71_000664, A0A840V9L2)
  a fatty acyl-[ACP] + phosphate = an acyl phosphate + holo-[ACP] [RHEA:42292]

Pathway: phospholipid metabolism (lipid metabolism) in Acidocella aromatica.
